EMBL GEMs Thermus igniterrae ATCC 700962: Lipopolysaccharide Biosynthesis / Recycling
Organism: Thermus igniterrae ATCC 700962
4 reactions.
The model file names no subsystems; reactions are grouped by the subsystem or pathway that their identifiers have in BiGG, VMH, KEGG or MetaCyc, so a group may be only a fragment of its pathway.

- Undecaprenyl phosphate + UDPgalactose -> UMP + Undecaprenyl-diphosphate-galactose in the cytosol. Galactosyltransferase LPS O antigen biosynthesis, no gene assigned.
- DTDP-L-rhamnose + Undecaprenyl-diphosphate-galactose -> DTDP + H+ + Undecaprenyl-diphosphate-galactose-rhamnose in the cytosol. Rhamnosyl transferase LPS O antigen biosynthesis, no gene assigned.
- GDP-D-mannose + Undecaprenyl-diphosphate-galactose-rhamnose -> GDP + H+ + Undecaprenyl-diphosphate-galactose-rhamnose-mannose in the cytosol. Mannosyl transferase LPS O antigen biosynthesis, no gene assigned.
- Undecaprenyl-diphosphate-galactose-rhamnose-mannose + CDP-abequose -> CDP + H+ + Undecaprenyl diphosphate galactose-rhamnose-mannose-abequose in the cytosol. Abequosyl transferase LPS O antigen biosynthesis, no gene assigned.